Wighteone and luteone biosynthesis

Organism: Humulus lupulus
Source: Plant Reactome R-HLH-1119472; GO: flavonoid phytoalexin biosynthetic process (GO:0009716)

Inferred computationally, by protein orthology, from the curated rice pathway; names of forms and residue numbers follow that pathway's proteins.

Part of: Secondary metabolism

Steps, following the curated links (steps without a link are placed after those that make their inputs):

(1) genistein+dimethylallyl-PP->lupiwighteone+diphosphate
Inputs: genistein + DMAPP
Outputs: lupiwighteone + PPi
Location: cytosol
Where:
  DMAPP = prenyl diphosphate
Followed by: step 2, step 3

(2) genistein+dimethylallyl-PP->isowighteone+diphosphate
Inputs: genistein + DMAPP
Outputs: isowighteone + PPi
Location: cytosol
Followed by: step 3

(3) genistein+dimethylallyl-PP->wighteone+diphosphate
Inputs: genistein + DMAPP
Outputs: wighteone + PPi
Location: cytosol

(4) 2'-hydroxygenistein+dimethylallyl-PP->luteone+diphosphate
Inputs: 2'-hydroxygenistein + DMAPP
Outputs: luteone + PPi
Location: cytosol

(5) 2'-hydroxygenistein+dimethylallyl-PP->phaseoluteone+diphosphate
Inputs: 2'-hydroxygenistein + DMAPP
Outputs: phaseoluteone + PPi
Location: cytosol